UDP-α-D-galactose biosynthesis

Organism: Saccharomyces cerevisiae S288C
Source: YeastCyc 27.5
This pathway was predicted computationally in this organism.

Reactions in order:
1. UDP-α-D-glucose <=> UDP-α-D-galactose (EC 5.1.3.2; UDPGLUCEPIM-RXN)
   enzyme: UDP-glucose 4-epimerase, encoded by GAL10 (YBR019C)

Genes (1): GAL10

Identifier: PWY-7344
Synonyms: UDP-D-galactose biosynthesis
Pathway class: UDP-sugar Biosynthesis
Linked pathways: UDP-α-D-glucose -> UDP-α-D-glucose biosynthesis I
Evidence: computational
